Glyoxylate cycle in Hymenobacter oligotrophus

Class: Carbohydrate metabolism. Proteins placed by automatic annotation (unreviewed entries).

Sub-pathway: (S)-malate from isocitrate
Step 2 of 2: malate synthase (EC 2.3.3.9). Genes: D3Y59_00235 (A0A3B7R7J5)
  glyoxylate + acetyl-CoA + H2O = (S)-malate + CoA + H(+) [RHEA:18181]
